A KEGG organism pathway
Organism: Mycolicibacterium phocaicum (Prokaryotes > Bacteria > Actinomycetota > Mycolicibacterium)
The steps and any description are KEGG's general ones. This genome's genes are matched to them by orthology.

Reaction sequence 1:
1. Nitrate => Nitrite. Nitrite + Acceptor + H2O <=> Nitrate + Reduced acceptor (R00798, EC 1.7.99.-). Catalysed by nitrate reductase / nitrite oxidoreductase, alpha subunit: MPHO_39570; nitrate reductase / nitrite oxidoreductase, beta subunit: narH (MPHO_39580); nitrate reductase gamma subunit: MPHO_39600. Alternatively: Nitrate + Hydroquinone <=> Nitrite + Quinone + H2O (R09497, EC 1.7.5.1). Catalysed by nitrate reductase / nitrite oxidoreductase, alpha subunit: MPHO_39570; nitrate reductase / nitrite oxidoreductase, beta subunit: narH; nitrate reductase gamma subunit: MPHO_39600.
2. Nitrite => Ammonia. Ammonia + 3 NAD+ + 2 H2O <=> Nitrite + 3 NADH + 3 H+ (R00787, EC 1.7.1.15). Catalysed by nitrite reductase (NADH) large subunit: nirB (MPHO_33330); nitrite reductase (NADH) small subunit: MPHO_33320.

Further reactions:
  Ammonia => L-Glutamine. ATP + L-Glutamate + Ammonia <=> ADP + Orthophosphate + L-Glutamine (R00253, EC 6.3.1.2). Catalysed by glutamine synthetase: glnN (MPHO_06810), glnA_1 (MPHO_17930), glnA_2 (MPHO_17990), glnA_3 (MPHO_20170).
  L-Glutamate <=> Ammonia. L-Glutamate + NAD+ + H2O <=> 2-Oxoglutarate + Ammonia + NADH + H+ (R00243, EC 1.4.1.2). Catalysed by glutamate dehydrogenase: gdh (MPHO_21090).
  L-Glutamate <=> Ammonia. L-Glutamate + NADP+ + H2O <=> 2-Oxoglutarate + Ammonia + NADPH + H+ (R00248, EC 1.4.1.13, 1.4.1.4). Catalysed by glutamate dehydrogenase (NADP+): MPHO_27470; glutamate synthase (NADPH) large chain: MPHO_38890; glutamate synthase (NADPH) small chain: gltD (MPHO_38900).
  L-Glutamine => L-Glutamate. 2 L-Glutamate + NADP+ <=> L-Glutamine + 2-Oxoglutarate + NADPH + H+ (R00114, EC 1.4.1.13). Catalysed by glutamate synthase (NADPH) large chain: MPHO_38890; glutamate synthase (NADPH) small chain: gltD.
  CO2 => HCO3-. HCO3- + H+ <=> CO2 + H2O (R10092, EC 4.2.1.1). Catalysed by carbonic anhydrase: MPHO_47430, cynT (MPHO_42900).
  HCO3- + Cyanate => Carbamate. Cyanate + H+ + HCO3- <=> CO2 + Carbamate (R03546, EC 4.2.1.104). Catalysed by cyanate lyase: cynS (MPHO_47620).
  2-Nitropropane => Nitrite. Ethylnitronate + Oxygen + Reduced FMN <=> Acetaldehyde + Nitrite + FMN + H2O (R00025, EC 1.13.12.16). Catalysed by nitronate monooxygenase: MPHO_53550, MPHO_53600, MPHO_04410, MPHO_23340.
  Formamide => Ammonia + Formate. Formamide + H2O <=> Formate + Ammonia (R00524, EC 3.5.1.49). Catalysed by formamidase: MPHO_14050.
  Nitrile => Ammonia. Nitrile + 2 H2O <=> Carboxylate + Ammonia (R00540, EC 3.5.5.1). Catalysed by nitrilase: MPHO_37800.

Other genes on the map:
  MPHO_17010: putative integral membrane nitrite extrusion protein NarK3 [K02575]
  MPHO_39610: MFS transporter [K02575]

Name of this pathway: Nitrogen metabolism - Mycolicibacterium phocaicum
KEGG pathway mphu00910
Class: Metabolism > Energy metabolism

Modules complete in this genome:
  Dissimilatory nitrate reduction, nitrate => ammonia (M00530)
